Protoporphyrin-IX biosynthesis in Dimargaris cristalligena

Class: Porphyrin-containing compound metabolism. Proteins placed by automatic annotation (unreviewed entries).

Sub-pathway: 5-aminolevulinate from glycine
Step 1 of 1: 5-aminolevulinate synthase (EC 2.3.1.37). Genes: BJ085DRAFT_39680 (A0A4P9ZYQ8)
  succinyl-CoA + glycine + H(+) = 5-aminolevulinate + CO2 + CoA [RHEA:12921]

Sub-pathway: coproporphyrinogen-III from 5-aminolevulinate
Step 1 of 4: porphobilinogen synthase (EC 4.2.1.24). Genes: BJ085DRAFT_17964 (A0A4P9ZUS3)
  2 5-aminolevulinate = porphobilinogen + 2 H2O + H(+) [RHEA:24064]
Step 4 of 4: uroporphyrinogen decarboxylase (EC 4.1.1.37). Genes: BJ085DRAFT_37983 (A0A4P9ZZJ4)
  uroporphyrinogen III + 4 H(+) = coproporphyrinogen III + 4 CO2 [RHEA:19865]

Not placed at a step:
Other members. Genes: BJ085DRAFT_39920 (A0A4P9ZK64), BJ085DRAFT_38791 (A0A4P9ZKR9), BJ085DRAFT_19329 (A0A4Q0A1M1)
